Glyoxylate and dicarboxylate metabolism in Corynebacterium variabile DSM 44702
Subsystem of AGORA2 Corynebacterium variabile DSM 44702, a genome-scale metabolic model of Corynebacterium variabile DSM 44702, version 2.01. It holds 7 reactions and 8 genes.

- Formate + NAD+ => CO2 + NADH in the cytosol. Formate Dehydrogenase (EC 1.2.1.2), encoded by CVAR_RS12210 or CVAR_RS12215. Rhea 15988; KEGG R00519; MetaNetX MNXR99475.
- CoA + H+ + L-malate <=> Acetyl-CoA + glyoxylate + H2O in the cytosol. Glyoxylate synthase, reversible (EC 2.3.3.9), encoded by CVAR_RS14380. MetaNetX MNXR3388.
- glyoxylate + H2O + NAD+ => 2 H+ + NADH + oxalate(2-) in the cytosol. Glyoxylate Oxidase, encoded by CVAR_RS10195 or CVAR_RS05030 or CVAR_RS01815 or CVAR_RS00660. MetaNetX MNXR100304.
- glycolate + O2 => glyoxylate + Hydrogen peroxide in the cytosol. Glycolate oxidase (EC 1.1.3.15), encoded by CVAR_RS13805 and unknown gene. Rhea 25314; KEGG R00475; MetaNetX MNXR100338.
- glycolate + Ubiquinone-8 => glyoxylate + Ubiquinol-8 in the cytosol. Glycolate oxidase (EC 1.1.3.15), encoded by unknown gene and CVAR_RS13805 and unknown gene. MetaNetX MNXR55600.
- glycolate + Menaquinone 8 => glyoxylate + Menaquinol 8 in the cytosol. Glycolate oxidase (EC 1.1.3.15), encoded by CVAR_RS13805 and unknown genes. MetaNetX MNXR69173.
- 2-Demethylmenaquinone 8 + glycolate => 2-Demethylmenaquinol 8 + glyoxylate in the cytosol. Glycolate oxidase (EC 1.1.3.15), encoded by unknown gene and CVAR_RS13805 and unknown gene. MetaNetX MNXR69174.

Genes: CVAR_RS12210, CVAR_RS12215, CVAR_RS10195, CVAR_RS05030, CVAR_RS01815, CVAR_RS00660, CVAR_RS14380, CVAR_RS13805